Organism: Acidovorax soli. Proteins placed by automatic annotation (unreviewed entries).

Sub-pathway: L-tryptophan from chorismate
Step 1 of 5: anthranilate synthase (EC 4.1.3.27). Genes: trpE (SAMN05421875_11071, A0A1H4AG76), trpE (HNP48_003982, A0A7X0PGP2)
  chorismate + L-glutamine = anthranilate + pyruvate + L-glutamate + H(+) [RHEA:21732]
Step 2 of 5: anthranilate phosphoribosyltransferase (EC 2.4.2.18). Genes: trpD (SAMN05421875_11067, A0A1H4AFX8), trpD (HNP48_003986, A0A7X0PG62)
  N-(5-phospho-beta-D-ribosyl)anthranilate + diphosphate = 5-phospho-alpha-D-ribose 1-diphosphate + anthranilate [RHEA:11768]
Step 3 of 5: phosphoribosylanthranilate isomerase (EC 5.3.1.24). Genes: trpF (SAMN05421875_103163, A0A1H3X197), trpF (HNP48_002985, A0A7X0U9M0)
  N-(5-phospho-beta-D-ribosyl)anthranilate = 1-(2-carboxyphenylamino)-1-deoxy-D-ribulose 5-phosphate [RHEA:21540]
Step 4 of 5: indole-3-glycerol-phosphate synthase (EC 4.1.1.48). Genes: trpC (SAMN05421875_11065, A0A1H4AGC6), trpC (HNP48_003989, A0A7X0PG82)
  1-(2-carboxyphenylamino)-1-deoxy-D-ribulose 5-phosphate + H(+) = (1S,2R)-1-C-(indol-3-yl)glycerol 3-phosphate + CO2 + H2O [RHEA:23476]
Step 5 of 5: tryptophan synthase (EC 4.2.1.20). Genes: trpA (SAMN05421875_103165, A0A1H3X1U0), trpB (SAMN05421875_103164, A0A1H3X2J0), trpA (HNP48_002983, A0A7X0U9Y2), trpB (HNP48_002984, A0A7X0UA93)
  (1S,2R)-1-C-(indol-3-yl)glycerol 3-phosphate + L-serine = D-glyceraldehyde 3-phosphate + L-tryptophan + H2O [RHEA:10532]

Pathway: L-tryptophan biosynthesis (amino-acid biosynthesis) in Acidovorax soli.
